O-Antigen nucleotide sugar biosynthesis - Allofrancisella inopinata
KEGG pathway aii00541
Organism: Allofrancisella inopinata (Prokaryotes > Bacteria > other Gammaproteobacteria > Allofrancisella)
Derived from the reference map by orthology, which does not show that the pathway is active here.
Class: Metabolism > Glycan biosynthesis and metabolism

CMP-KDO biosynthesis, ribulose-5P => CMP-KDO (module M00063, complete in this genome):
1. D-Ribulose 5-phosphate <=> D-Arabinose 5-phosphate. D-Arabinose 5-phosphate <=> D-Ribulose 5-phosphate (R01530, EC 5.3.1.13). Catalysed by arabinose-5-phosphate isomerase: E4K63_03095.
2. D-Arabinose 5-phosphate => 3-Deoxy-D-manno-octulosonate 8-phosphate. 3-Deoxy-D-manno-octulosonate 8-phosphate + Orthophosphate <=> Phosphoenolpyruvate + D-Arabinose 5-phosphate + H2O (R03254, EC 2.5.1.55). Catalysed by 2-dehydro-3-deoxyphosphooctonate aldolase (KDO 8-P synthase): E4K63_02725.
3. 3-Deoxy-D-manno-octulosonate 8-phosphate => 3-Deoxy-D-manno-octulosonate. 3-Deoxy-D-manno-octulosonate 8-phosphate + H2O <=> 3-Deoxy-D-manno-octulosonate + Orthophosphate (R03350, EC 3.1.3.45). Catalysed by 3-deoxy-D-manno-octulosonate 8-phosphate phosphatase (KDO 8-P phosphatase): E4K63_05090.
4. 3-Deoxy-D-manno-octulosonate => CMP-3-deoxy-D-manno-octulosonate. CTP + 3-Deoxy-D-manno-octulosonate <=> Diphosphate + CMP-3-deoxy-D-manno-octulosonate (R03351, EC 2.7.7.38). Catalysed by 3-deoxy-manno-octulosonate cytidylyltransferase (CMP-KDO synthetase): kdsB (E4K63_04815).

GDP-6-deoxy-Tal biosynthesis, GDP-Man => GDP-6-deoxy-Tal (module M01019, complete in this genome):
1. GDP-mannose => GDP-4-dehydro-6-deoxy-D-mannose. GDP-mannose <=> GDP-4-dehydro-6-deoxy-D-mannose + H2O (R00888, EC 4.2.1.47). Catalysed by GDPmannose 4,6-dehydratase: gmd (E4K63_06535).
2. GDP-4-dehydro-6-deoxy-D-mannose => GDP-6-deoxy-D-talose. GDP-6-deoxy-D-talose + NAD+ <=> GDP-4-dehydro-6-deoxy-D-mannose + NADH + H+ (R03396, EC 1.1.1.135). Catalysed by GDP-6-deoxy-D-talose 4-dehydrogenase: E4K63_06530. Alternatively: GDP-6-deoxy-D-talose + NADP+ <=> GDP-4-dehydro-6-deoxy-D-mannose + NADPH + H+ (R03398, EC 1.1.1.135). Catalysed by GDP-6-deoxy-D-talose 4-dehydrogenase: E4K63_06530.

UDP-L-FucNAc biosynthesis, UDP-GlcNAc => UDP-L-FucNAc (module M00923, partly present):
1. UDP-N-acetyl-alpha-D-glucosamine => UDP-2-acetamido-2,6-dideoxy-beta-L-arabino-hexos-4-ulose. UDP-N-acetyl-alpha-D-glucosamine <=> UDP-2-acetamido-2,6-dideoxy-beta-L-arabino-hexos-4-ulose + H2O (R09697, EC 4.2.1.115). Catalysed by UDP-N-acetylglucosamine 4,6-dehydratase: E4K63_02185.
2. UDP-2-acetamido-2,6-dideoxy-beta-L-arabino-hexos-4-ulose => UDP-2-acetamido-2,6-dideoxy-beta-L-lyxo-4-hexulose. Reaction R12553. No gene is listed for this step.
3. UDP-2-acetamido-2,6-dideoxy-beta-L-lyxo-4-hexulose => UDP-2-acetamido-2,6-dideoxy-beta-L-talose. Reaction R12552. No gene is listed for this step.
4. UDP-2-acetamido-2,6-dideoxy-beta-L-talose <=> UDP-N-acetyl-beta-L-fucosamine (R10676, EC 5.1.3.28). Catalysed by UDP-N-acetyl-L-fucosamine synthase: E4K63_02195.

Further reactions:
* UDP-N-acetyl-alpha-D-glucosamine => UDP-2-acetamido-4-dehydro-2,6-dideoxyglucose. UDP-N-acetyl-alpha-D-glucosamine <=> UDP-2-acetamido-4-dehydro-2,6-dideoxyglucose + H2O (R10266, EC 4.2.1.135). Catalysed by UDP-N-acetylglucosamine 4,6-dehydratase: E4K63_02150.
* Sedoheptulose 7-phosphate <=> D-glycero-beta-D-manno-Heptose 7-phosphate (R05645, EC 5.3.1.28). Catalysed by D-sedoheptulose 7-phosphate isomerase: E4K63_00410.
* dTDP-glucose => dTDP-4-oxo-6-deoxy-D-glucose. dTDP-glucose <=> dTDP-4-oxo-6-deoxy-D-glucose + H2O (R06513, EC 4.2.1.46). Catalysed by dTDP-glucose 4,6-dehydratase: E4K63_02220.
* dTDP-4-dehydro-beta-L-rhamnose => dTDP-L-rhamnose. dTDP-L-rhamnose + NADP+ <=> dTDP-4-dehydro-beta-L-rhamnose + NADPH + H+ (R02777, EC 1.1.1.133). Catalysed by dTDP-4-dehydrorhamnose reductase: E4K63_02190.
* Sedoheptulose 7-phosphate <=> D-glycero-alpha-D-manno-Heptose 7-phosphate (R09769, EC 5.3.1.28). Catalysed by D-sedoheptulose 7-phosphate isomerase: E4K63_00410.
* D-Mannose 1-phosphate <=> GDP-mannose. GTP + D-Mannose 1-phosphate <=> Diphosphate + GDP-mannose (R00885, EC 2.7.7.13). Catalysed by mannose-1-phosphate guanylyltransferase: E4K63_06525.
* D-Glucose 1-phosphate <=> UDP-glucose. UTP + D-Glucose 1-phosphate <=> Diphosphate + UDP-glucose (R00289, EC 2.7.7.9). Catalysed by UTP--glucose-1-phosphate uridylyltransferase: galU (E4K63_04855).
* N-Acetyl-alpha-D-glucosamine 1-phosphate => UDP-N-acetyl-alpha-D-glucosamine. UTP + N-Acetyl-alpha-D-glucosamine 1-phosphate <=> Diphosphate + UDP-N-acetyl-alpha-D-glucosamine (R00416, EC 2.7.7.23). Catalysed by bifunctional UDP-N-acetylglucosamine pyrophosphorylase / glucosamine-1-phosphate N-acetyltransferase: glmU (E4K63_06145).

Modules complete in this genome:
* CMP-KDO biosynthesis, ribulose-5P => CMP-KDO (M00063)
* GDP-6-deoxy-Tal biosynthesis, GDP-Man => GDP-6-deoxy-Tal (M01019)
